Organism: Prunella himalayana. Proteins placed by automatic annotation (unreviewed entries).

Sub-pathway: 5-aminolevulinate from glycine
Step 1 of 1: 5-aminolevulinate synthase (EC 2.3.1.37). Genes: Alas1 (PRUHIM_R00194, A0A7K5QGW3)
  succinyl-CoA + glycine + H(+) = 5-aminolevulinate + CO2 + CoA [RHEA:12921]

Sub-pathway: coproporphyrinogen-III from 5-aminolevulinate
Step 1 of 4: porphobilinogen synthase (EC 4.2.1.24). Genes: Alad (PRUHIM_R03392, A0A7K5QWL2)
  2 5-aminolevulinate = porphobilinogen + 2 H2O + H(+) [RHEA:24064]
Step 3 of 4: uroporphyrinogen-III synthase (EC 4.2.1.75). Genes: Uros (PRUHIM_R02555, A0A7K5QYH1)
  hydroxymethylbilane = uroporphyrinogen III + H2O [RHEA:18965]
Step 4 of 4: uroporphyrinogen decarboxylase (EC 4.1.1.37). Genes: Urod (PRUHIM_R04694, A0A7K5QN50)
  uroporphyrinogen III + 4 H(+) = coproporphyrinogen III + 4 CO2 [RHEA:19865]
  uroporphyrinogen I + 4 H(+) = coproporphyrinogen I + 4 CO2 [RHEA:31239]

Sub-pathway: protoporphyrinogen-IX from coproporphyrinogen-III (O2 route)
Step 1 of 1: coproporphyrinogen oxidase (EC 1.3.3.3). Genes: Cpox (PRUHIM_R07057, A0A7K5R505)
  coproporphyrinogen III + O2 + 2 H(+) = protoporphyrinogen IX + 2 CO2 + 2 H2O [RHEA:18257]

Not placed at a step:
Other members. Genes: Hmbs (PRUHIM_R12298, A0A7K5QYJ6)

Pathway: protoporphyrin-IX biosynthesis (porphyrin-containing compound metabolism) in Prunella himalayana.
